Lipoic acid metabolism - Vespa velutina (Asian hornet)
KEGG pathway vve00785
Organism: Vespa velutina (Asian hornet) (Eukaryotes > Animals > Insects > Hymenoptera)
The steps and any description are KEGG's general ones. This genome's genes are matched to them by orthology.
Class: Metabolism > Metabolism of cofactors and vitamins

[Pyruvate oxidation, pyruvate => acetyl-CoA (module M00307, complete in this genome)]
Step 1: Pyruvate + Thiamin diphosphate => 2-(alpha-Hydroxyethyl)thiamine diphosphate. Pyruvate + Thiamin diphosphate <=> 2-(alpha-Hydroxyethyl)thiamine diphosphate + CO2 (R00014, EC 1.2.4.1). Catalysed by pyruvate dehydrogenase E1 component subunit alpha: 124951321, 124948650; pyruvate dehydrogenase E1 component subunit beta: Pdhb (124955279).
Step 2: 2-(alpha-Hydroxyethyl)thiamine diphosphate + Enzyme N6-(lipoyl)lysine <=> [Dihydrolipoyllysine-residue acetyltransferase] S-acetyldihydrolipoyllysine + Thiamin diphosphate (R03270, EC 1.2.4.1). Catalysed by pyruvate dehydrogenase E1 component subunit alpha: 124951321, 124948650; pyruvate dehydrogenase E1 component subunit beta: Pdhb.
Step 3: [Dihydrolipoyllysine-residue acetyltransferase] S-acetyldihydrolipoyllysine => Acetyl-CoA + Enzyme N6-(dihydrolipoyl)lysine. Acetyl-CoA + Enzyme N6-(dihydrolipoyl)lysine <=> CoA + [Dihydrolipoyllysine-residue acetyltransferase] S-acetyldihydrolipoyllysine (R02569, EC 2.3.1.12). Catalysed by pyruvate dehydrogenase E2 component (dihydrolipoyllysine-residue acetyltransferase): 124954403, muc (124948530).
* Alternative to steps 1-3: Pyruvate => Acetyl-CoA. Pyruvate + CoA + NAD+ <=> Acetyl-CoA + CO2 + NADH + H+ (R00209, EC 1.2.1.104). Catalysed by pyruvate dehydrogenase E1 component subunit alpha: 124951321, 124948650; pyruvate dehydrogenase E1 component subunit beta: Pdhb; dihydrolipoyl dehydrogenase: 124956242; pyruvate dehydrogenase E2 component (dihydrolipoyllysine-residue acetyltransferase): 124954403, muc.
Step 4: Enzyme N6-(dihydrolipoyl)lysine <=> Enzyme N6-(lipoyl)lysine. Enzyme N6-(dihydrolipoyl)lysine + NAD+ <=> Enzyme N6-(lipoyl)lysine + NADH + H+ (R07618, EC 1.8.1.4). Catalysed by dihydrolipoyl dehydrogenase: 124956242.

[Glycine cleavage system (module M00621, complete in this genome)]
Step 1: Glycine + Lipoylprotein <=> [Protein]-S8-aminomethyldihydrolipoyllysine + CO2 (R03425, EC 1.4.4.2). Catalysed by glycine cleavage system P protein (glycine dehydrogenase): 124954368.
Step 2: [Protein]-S8-aminomethyldihydrolipoyllysine + Tetrahydrofolate <=> Dihydrolipoylprotein + 5,10-Methylenetetrahydrofolate + Ammonia (R04125, EC 2.1.2.10). Catalysed by glycine cleavage system T protein (aminomethyltransferase): 124951055.
Step 3: Dihydrolipoylprotein <=> Lipoylprotein. Dihydrolipoylprotein + NAD+ <=> Lipoylprotein + NADH + H+ (R03815, EC 1.8.1.4). Catalysed by dihydrolipoyl dehydrogenase: 124956242.
Step 4: From the substrate of step 2: Glycine + Tetrahydrofolate => Ammonia + 5,10-Methylenetetrahydrofolate. Glycine + Tetrahydrofolate + NAD+ <=> 5,10-Methylenetetrahydrofolate + Ammonia + CO2 + NADH + H+ (R01221, EC 1.4.1.27). Catalysed by glycine cleavage system P protein (glycine dehydrogenase): 124954368; dihydrolipoyl dehydrogenase: 124956242; glycine cleavage system T protein (aminomethyltransferase): 124951055; glycine cleavage system H protein: ppl (124953777).

[Lipoic acid biosynthesis, animals and bacteria, octanoyl-ACP => dihydrolipoyl-H => dihydrolipoyl-E2 (module M00883, complete in this genome)]
Step 1: Octanoyl-[acp] => [Glycine cleavage system H]-N6-octanoyl-L-lysine. Octanoyl-[acp] + Glycine cleavage system H <=> [Glycine cleavage system H]-N6-octanoyl-L-lysine + Acyl-carrier protein (R12428, EC 2.3.1.181). Catalysed by lipoyl(octanoyl) transferase 2: Lipt2 (124950372).
Step 2: [Glycine cleavage system H]-N6-octanoyl-L-lysine => Dihydrolipoylprotein. [Glycine cleavage system H]-N6-octanoyl-L-lysine + [Fe-S] cluster scaffold protein carrying a [4Fe-4S]2+ cluster + 2 S-Adenosyl-L-methionine + 2 Reduced [2Fe-2S] ferredoxin + 8 H+ <=> Dihydrolipoylprotein + [Fe-S] cluster scaffold protein + 2 Hydrogen sulfide + 4 Fe2+ + 2 L-Methionine + 2 5'-Deoxyadenosine + 2 Oxidized [2Fe-2S] ferredoxin (R12424, EC 2.8.1.8). Catalysed by lipoyl synthase: Las (124947175).
Step 3: Dihydrolipoylprotein => Enzyme N6-(dihydrolipoyl)lysine. Dihydrolipoylprotein + Lipoyl-carrier protein E2 <=> Glycine cleavage system H + Enzyme N6-(dihydrolipoyl)lysine (R12432, EC 2.3.1.204). Catalysed by lipoyltransferase 1: Lipt1 (124951544).

[Lipoic acid biosynthesis, plants and bacteria, octanoyl-ACP => dihydrolipoyl-E2/H (module M00881, partly present)]
Step 1: Octanoyl-[acp] => [Lipoyl-carrier protein E2]-N6-octanoyl-L-lysine. Octanoyl-[acp] + Lipoyl-carrier protein E2 <=> [Lipoyl-carrier protein E2]-N6-octanoyl-L-lysine + Acyl-carrier protein (R12427, EC 2.3.1.181). Catalysed by lipoyltransferase 1: Lipt1.
Step 2: [Lipoyl-carrier protein E2]-N6-octanoyl-L-lysine => Enzyme N6-(dihydrolipoyl)lysine. [Lipoyl-carrier protein E2]-N6-octanoyl-L-lysine + [Fe-S] cluster scaffold protein carrying a [4Fe-4S]2+ cluster + 2 S-Adenosyl-L-methionine + 2 Reduced [2Fe-2S] ferredoxin + 8 H+ <=> Enzyme N6-(dihydrolipoyl)lysine + [Fe-S] cluster scaffold protein + 2 Hydrogen sulfide + 4 Fe2+ + 2 L-Methionine + 2 5'-Deoxyadenosine + 2 Oxidized [2Fe-2S] ferredoxin (R12423, EC 2.8.1.8). Catalysed by lipoyl synthase: Las.
Step 3: From the substrate of step 1: Octanoyl-[acp] => [Glycine cleavage system H]-N6-octanoyl-L-lysine. Reaction R12428 (Lipt2), as in step 1 of module M00883.
Step 4: [Glycine cleavage system H]-N6-octanoyl-L-lysine => Dihydrolipoylprotein. Reaction R12424 (Las), as in step 2 of module M00883.

[Further reactions]
* Links Enzyme N6-(dihydrolipoyl)lysine + 2-Methylpropanoyl-CoA and [Dihydrolipoyllysine-residue (2-methylpropanoyl)transferase] S-(2-methylpropanoyl)dihydrolipoyllysine. 2-Methylpropanoyl-CoA + Enzyme N6-(dihydrolipoyl)lysine <=> CoA + [Dihydrolipoyllysine-residue (2-methylpropanoyl)transferase] S-(2-methylpropanoyl)dihydrolipoyllysine (R02662, EC 2.3.1.168). Catalysed by 2-oxoisovalerate dehydrogenase E2 component (dihydrolipoyl transacylase): Dbct (124952113).
* Links Enzyme N6-(dihydrolipoyl)lysine + (S)-2-Methylbutanoyl-CoA and [Dihydrolipoyllysine-residue (2-methylpropanoyl)transferase] S-(2-methylbutanoyl)dihydrolipoyllysine. (S)-2-Methylbutanoyl-CoA + Enzyme N6-(dihydrolipoyl)lysine <=> CoA + [Dihydrolipoyllysine-residue (2-methylpropanoyl)transferase] S-(2-methylbutanoyl)dihydrolipoyllysine (R03174, EC 2.3.1.168). Catalysed by 2-oxoisovalerate dehydrogenase E2 component (dihydrolipoyl transacylase): Dbct.
* Links Enzyme N6-(dihydrolipoyl)lysine + 3-Methylbutanoyl-CoA and [Dihydrolipoyllysine-residue (2-methylpropanoyl)transferase] S-(3-methylbutanoyl)dihydrolipoyllysine. 3-Methylbutanoyl-CoA + Enzyme N6-(dihydrolipoyl)lysine <=> CoA + [Dihydrolipoyllysine-residue (2-methylpropanoyl)transferase] S-(3-methylbutanoyl)dihydrolipoyllysine (R04097, EC 2.3.1.168). Catalysed by 2-oxoisovalerate dehydrogenase E2 component (dihydrolipoyl transacylase): Dbct.
* 2-Oxoglutarate + Thiamin diphosphate => 3-Carboxy-1-hydroxypropyl-ThPP. 2-Oxoglutarate + Thiamin diphosphate <=> 3-Carboxy-1-hydroxypropyl-ThPP + CO2 (R00621, EC 1.2.4.2). Catalysed by 2-oxoglutarate dehydrogenase E1 component: 124948542, Nc73EF (124949891).
* 3-Carboxy-1-hydroxypropyl-ThPP + Enzyme N6-(lipoyl)lysine <=> [Dihydrolipoyllysine-residue succinyltransferase] S-succinyldihydrolipoyllysine + Thiamin diphosphate (R03316, EC 1.2.4.2). Catalysed by 2-oxoglutarate dehydrogenase E1 component: 124948542, Nc73EF.
* Links Thiamin diphosphate + 3-Methyl-2-oxobutanoic acid and 2-Methyl-1-hydroxypropyl-ThPP. 3-Methyl-2-oxobutanoic acid + Thiamin diphosphate <=> 2-Methyl-1-hydroxypropyl-ThPP + CO2 (R07599, EC 1.2.4.4). Catalysed by 2-oxoisovalerate dehydrogenase E1 component subunit alpha: BckdhA (124946776); 2-oxoisovalerate dehydrogenase E1 component subunit beta: BckdhB (124954980).
* Links 2-Methyl-1-hydroxypropyl-ThPP + Enzyme N6-(lipoyl)lysine and Thiamin diphosphate + [Dihydrolipoyllysine-residue (2-methylpropanoyl)transferase] S-(2-methylpropanoyl)dihydrolipoyllysine. 2-Methyl-1-hydroxypropyl-ThPP + Enzyme N6-(lipoyl)lysine <=> [Dihydrolipoyllysine-residue (2-methylpropanoyl)transferase] S-(2-methylpropanoyl)dihydrolipoyllysine + Thiamin diphosphate (R07600, EC 1.2.4.4). Catalysed by 2-oxoisovalerate dehydrogenase E1 component subunit alpha: BckdhA; 2-oxoisovalerate dehydrogenase E1 component subunit beta: BckdhB.
* Links Thiamin diphosphate + 4-Methyl-2-oxopentanoate and 3-Methyl-1-hydroxybutyl-ThPP. 4-Methyl-2-oxopentanoate + Thiamin diphosphate <=> 3-Methyl-1-hydroxybutyl-ThPP + CO2 (R07601, EC 1.2.4.4). Catalysed by 2-oxoisovalerate dehydrogenase E1 component subunit alpha: BckdhA; 2-oxoisovalerate dehydrogenase E1 component subunit beta: BckdhB.
* Links 3-Methyl-1-hydroxybutyl-ThPP + Enzyme N6-(lipoyl)lysine and Thiamin diphosphate + [Dihydrolipoyllysine-residue (2-methylpropanoyl)transferase] S-(3-methylbutanoyl)dihydrolipoyllysine. 3-Methyl-1-hydroxybutyl-ThPP + Enzyme N6-(lipoyl)lysine <=> [Dihydrolipoyllysine-residue (2-methylpropanoyl)transferase] S-(3-methylbutanoyl)dihydrolipoyllysine + Thiamin diphosphate (R07602, EC 1.2.4.4). Catalysed by 2-oxoisovalerate dehydrogenase E1 component subunit alpha: BckdhA; 2-oxoisovalerate dehydrogenase E1 component subunit beta: BckdhB.
* Links Thiamin diphosphate + (S)-3-Methyl-2-oxopentanoic acid and 2-Methyl-1-hydroxybutyl-ThPP. (S)-3-Methyl-2-oxopentanoic acid + Thiamin diphosphate <=> 2-Methyl-1-hydroxybutyl-ThPP + CO2 (R07603, EC 1.2.4.4). Catalysed by 2-oxoisovalerate dehydrogenase E1 component subunit alpha: BckdhA; 2-oxoisovalerate dehydrogenase E1 component subunit beta: BckdhB.
* Links 2-Methyl-1-hydroxybutyl-ThPP + Enzyme N6-(lipoyl)lysine and Thiamin diphosphate + [Dihydrolipoyllysine-residue (2-methylpropanoyl)transferase] S-(2-methylbutanoyl)dihydrolipoyllysine. 2-Methyl-1-hydroxybutyl-ThPP + Enzyme N6-(lipoyl)lysine <=> [Dihydrolipoyllysine-residue (2-methylpropanoyl)transferase] S-(2-methylbutanoyl)dihydrolipoyllysine + Thiamin diphosphate (R07604, EC 1.2.4.4). Catalysed by 2-oxoisovalerate dehydrogenase E1 component subunit alpha: BckdhA; 2-oxoisovalerate dehydrogenase E1 component subunit beta: BckdhB.
* Thiamin diphosphate + 2-Oxoadipate => 4-Carboxy-1-hydroxybutyryl-ThPP. 2-Oxoadipate + Thiamin diphosphate <=> 4-Carboxy-1-hydroxybutyryl-ThPP + CO2 (R13166, EC 1.2.4.-). Catalysed by 2-oxoadipate dehydrogenase E1 component: 124955927.
* 4-Carboxy-1-hydroxybutyryl-ThPP + Enzyme N6-(lipoyl)lysine <=> [Dihydrolipoyllysine-residue succinyltransferase] S-glutaryldihydrolipoyllysine + Thiamin diphosphate (R13167, EC 1.2.4.-). Catalysed by 2-oxoadipate dehydrogenase E1 component: 124955927.
* [Dihydrolipoyllysine-residue succinyltransferase] S-glutaryldihydrolipoyllysine => Enzyme N6-(dihydrolipoyl)lysine + Glutaryl-CoA. Glutaryl-CoA + Enzyme N6-(dihydrolipoyl)lysine <=> CoA + [Dihydrolipoyllysine-residue succinyltransferase] S-glutaryldihydrolipoyllysine (R02571, EC 2.3.1.61). Catalysed by 2-oxoglutarate dehydrogenase E2 component (dihydrolipoamide succinyltransferase): 124953313.
* [Dihydrolipoyllysine-residue succinyltransferase] S-succinyldihydrolipoyllysine => Succinyl-CoA + Enzyme N6-(dihydrolipoyl)lysine. Succinyl-CoA + Enzyme N6-(dihydrolipoyl)lysine <=> CoA + [Dihydrolipoyllysine-residue succinyltransferase] S-succinyldihydrolipoyllysine (R02570, EC 2.3.1.61). Catalysed by 2-oxoglutarate dehydrogenase E2 component (dihydrolipoamide succinyltransferase): 124953313.
* Lipoyl-AMP => Enzyme N6-(lipoyl)lysine. Lipoyl-AMP + Lipoyl-carrier protein E2 <=> Enzyme N6-(lipoyl)lysine + AMP (R12450). Catalysed by lipoyltransferase 1: Lipt1.

[Modules complete in this genome]
* Glycine cleavage system (M00621)
* Pyruvate oxidation, pyruvate => acetyl-CoA (M00307)
* Lipoic acid biosynthesis, eukaryotes, octanoyl-ACP => dihydrolipoyl-H (M00882)
* Lipoic acid biosynthesis, animals and bacteria, octanoyl-ACP => dihydrolipoyl-H => dihydrolipoyl-E2 (M00883)
